Organism: Glaesserella australis. Proteins placed by automatic annotation (unreviewed entries).

Sub-pathway: lipid IV(A) from (3R)-3-hydroxytetradecanoyl-[acyl-carrier-protein] and UDP-N-acetyl-alpha-D-glucosamine
Step 1 of 6: acyl-[acyl-carrier-protein]--UDP-N-acetylglucosamine O-acyltransferase (EC 2.3.1.129). Genes: lpxA (C5N92_07980, A0A328BY94)
  a (3R)-hydroxyacyl-[ACP] + UDP-N-acetyl-alpha-D-glucosamine = a UDP-3-O-[(3R)-3-hydroxyacyl]-N-acetyl-alpha-D-glucosamine + holo-[ACP] [RHEA:67812]
Step 2 of 6: UDP-3-O-acyl-N-acetylglucosamine deacetylase (EC 3.5.1.108). Genes: lpxC (C5N92_04005, A0A328C0A7)
  a UDP-3-O-[(3R)-3-hydroxyacyl]-N-acetyl-alpha-D-glucosamine + H2O = a UDP-3-O-[(3R)-3-hydroxyacyl]-alpha-D-glucosamine + acetate [RHEA:67816]
Step 4 of 6: UDP-2,3-diacylglucosamine diphosphatase (EC 3.6.1.54). Genes: lpxH (C5N92_06560, A0A328BXG1)
  UDP-2-N,3-O-bis[(3R)-3-hydroxytetradecanoyl]-alpha-D-glucosamine + H2O = 2-N,3-O-bis[(3R)-3-hydroxytetradecanoyl]-alpha-D-glucosaminyl 1-phosphate + UMP + 2 H(+) [RHEA:25213]
Step 6 of 6: tetraacyldisaccharide 4'-kinase (EC 2.7.1.130). Genes: lpxK (C5N92_02650, A0A328C4A9)
  a lipid A disaccharide + ATP = a lipid IVA + ADP + H(+) [RHEA:67840]

Pathway: lipid IV(A) biosynthesis (glycolipid biosynthesis) in Glaesserella australis.
